# Protein biosynthesis > mRNA quality control > NMD Nonsense-Mediated Decay > eRF1-eRF3 aberrant mRNA detection complex > component eRF1

Organism: Anthoceros agrestis
Source: MapMan bin assignment (PLAZA 5.0)

Genes assigned to this bin (1):
- AagrBONN_evm.TU.Sc2ySwM_344.290__291

Identifier: 17.3.2.1.1
Parent bin: Protein biosynthesis > mRNA quality control > NMD Nonsense-Mediated Decay > eRF1-eRF3 aberrant mRNA detection complex
